One subsystem of AGORA2 Coprococcus comes ERR1022290, a genome-scale metabolic model of Coprococcus comes ERR1022290, version 2.01: 4 reactions and 5 genes.

1. Oxaloacetate Decarboxylase, EC 1.1.1.38, 1.1.1.40, 4.1.1.-, 4.1.1.3
   H+ + Oxaloacetate -> CO2 + Pyruvate  (cytosol)
   Genes: (ERR1022290.contigs.RAST.CDS.2831 or ERR1022290.contigs.RAST.CDS.2833) or ERR1022290.contigs.RAST.CDS.2832
   KEGG R00219; MetaNetX MNXR102097

2. ATP:(R)-Glycerate 3-Phosphotransferase Ec:2.7.1.31
   ATP + D-glycerate -> 3-Phospho-D-glycerate + ADP + H+  (cytosol)
   Genes: ERR1022290.contigs.RAST.CDS.1387
   MetaNetX MNXR2756

3. Isocitrate:NADP+ Oxidoreductase (Decarboxylating) Ec:1.1.1.42
   Isocitrate + NADP+ <-> oxalatosuccinate(3-) + H+ + NADPH  (cytosol)
   Genes: ERR1022290.contigs.RAST.CDS.936
   KEGG R01899; MetaNetX MNXR105340

4. Oxalosuccinate:NADP+ Oxidoreductase (Decarboxylating) Ec:1.1.1.42
   oxalatosuccinate(3-) + H+ -> 2-Oxoglutarate + CO2  (cytosol)
   Genes: ERR1022290.contigs.RAST.CDS.936
   KEGG R00268; MetaNetX MNXR105305

Subsystem: Unassigned